Organism: Methanocaldococcus vulcanius M7. Proteins placed by automatic annotation (unreviewed entries).

Sub-pathway: cob(II)yrinate a,c-diamide from sirohydrochlorin (anaerobic route)
Step 1 of 10: sirohydrochlorin cobaltochelatase (EC 4.99.1.3); sirohydrochlorin nickelchelatase (EC 4.99.1.11). Genes: cbiX (Metvu_0528, C9RFN5)
  Co-sirohydrochlorin + 2 H(+) = sirohydrochlorin + Co(2+) [RHEA:15893]
  Ni-sirohydrochlorin + 2 H(+) = sirohydrochlorin + Ni(2+) [RHEA:52796]
Step 6 of 10: cobalt-precorrin-5B (C(1))-methyltransferase (EC 2.1.1.195). Genes: cbiD (Metvu_1524, C9RDJ8)
  Co-precorrin-5B + S-adenosyl-L-methionine = Co-precorrin-6A + S-adenosyl-L-homocysteine [RHEA:26285]
Step 8 of 10: cobalt-precorrin-6B (C(15))-methyltransferase [decarboxylating] (EC 2.1.1.196). Genes: cbiT (Metvu_1478, C9RIC9)
  Co-precorrin-6B + S-adenosyl-L-methionine = Co-precorrin-7 + S-adenosyl-L-homocysteine + CO2 [RHEA:36067]
Step 10 of 10: cobyrinate a,c-diamide synthase (glutamine-hydrolyzing) (EC 6.3.5.11); Ni-sirohydrochlorin a,c-diamide synthase (EC 6.3.5.12). Genes: cbiA (Metvu_0761, C9RGB7)
  cob(II)yrinate + 2 L-glutamine + 2 ATP + 2 H2O = cob(II)yrinate a,c diamide + 2 L-glutamate + 2 ADP + 2 phosphate + 2 H(+) [RHEA:26289]
  Ni-sirohydrochlorin + 2 L-glutamine + 2 ATP + 2 H2O = Ni-sirohydrochlorin a,c-diamide + 2 L-glutamate + 2 ADP + 2 phosphate + 2 H(+) [RHEA:52896]

Sub-pathway: adenosylcobalamin from cob(II)yrinate a,c-diamide
Step 7 of 7: adenosylcobinamide-GDP ribazoletransferase (EC 2.7.8.26). Genes: cobS (Metvu_0974, C9RGY0)
  alpha-ribazole + adenosylcob(III)inamide-GDP = adenosylcob(III)alamin + GMP + H(+) [RHEA:16049]
  alpha-ribazole 5'-phosphate + adenosylcob(III)inamide-GDP = adenosylcob(III)alamin 5'-phosphate + GMP + H(+) [RHEA:23560]

Not placed at a step:
Other members. Genes: Metvu_1748 (C9RE70), Metvu_0041 (C9REB1), Metvu_0082 (C9REE9), Metvu_0246 (C9REW1), cobQ (Metvu_0505, C9RFL2), Metvu_0734 (C9RG90), cobD (Metvu_1201, C9RHK7), Metvu_1256 (C9RHQ8)

Pathway: adenosylcobalamin biosynthesis (cofactor biosynthesis) in Methanocaldococcus vulcanius M7.
